Macrococcoides canis B8
=======================

Carbohydrate-active enzymes of this genome, by CAZy family (locus or protein name [GenBank protein]).
Taxonomy ID: 1855823
Lineage: cellular organisms; Bacteria; Bacillati; Bacillota; Bacilli; Caryophanales; Staphylococcaceae; Macrococcoides
Glycoside Hydrolases (GH) in 12 proteins; GlycosylTransferases (GT) in 19 proteins; Carbohydrate-Binding Modules (CBM) in 7 proteins

GH3 (1): L2Z53_07570 (NagZ) (fragment) [UJS27037.1]
GH13 (3): L2Z53_02270 [UJS28203.1]; L2Z53_11660 (TreC) [UJS27752.1]; L2Z53_01440 [UJS28045.1]
GH73 (2): L2Z53_08460 [UJS27202.1]; L2Z53_04455 [UJS28609.1]
GHnc (3): L2Z53_05205 [UJS28751.1]; L2Z53_04170 [UJS28554.1]; L2Z53_12065 [UJS28989.1]
GT2 (2): L2Z53_05455 [UJS28798.1]; L2Z53_04520 [UJS28622.1]
GT4 (7): L2Z53_10770 (GtfA) [UJS27599.1]; L2Z53_04475 [UJS28613.1]; L2Z53_04560 [UJS28628.1]; L2Z53_06545 (BshA) [UJS26849.1]; L2Z53_04510 [UJS28620.1]; L2Z53_04485 [UJS28615.1]; L2Z53_04575 [UJS28631.1]
GT5 (1): L2Z53_05175 [UJS28745.1]
GT8 (1): L2Z53_10765 (GtfB) [UJS27598.1]
GT28 (2): L2Z53_06345 (fragment) [UJS28929.1]; L2Z53_04365 [UJS28591.1]
GT35 (1): L2Z53_05180 [UJS28746.1]
GT51 (3): L2Z53_06505 [UJS26841.1]; L2Z53_08150 [UJS27142.1]; L2Z53_09355 [UJS27340.1]
GT119 (2): L2Z53_10375 [UJS27528.1]; L2Z53_04885 [UJS28691.1]
CBM48+GH13 (2): L2Z53_05155 (PulA) [UJS28742.1]; L2Z53_05160 (GlgB) [UJS28743.1]
CBM50 (2): L2Z53_09840 [UJS27429.1]; L2Z53_06685 [UJS26876.1]
CBM50+CBM50 (1): L2Z53_03410 [UJS28405.1]
CBM50+CBM50+CBM50 (1): L2Z53_10870 [UJS27617.1]
CBM50+CBM50+GHnc (1): L2Z53_10420 [UJS27536.1]